Organism: Parageobacillus galactosidasius. Proteins placed by automatic annotation (unreviewed entries).

Sub-pathway: sirohydrochlorin from precorrin-2
Step 1 of 1: precorrin-2 dehydrogenase (EC 1.3.1.76). Genes: B9L23_02405 (A0A226QT05)
  precorrin-2 + NAD(+) = sirohydrochlorin + NADH + 2 H(+) [RHEA:15613]

Pathway: siroheme biosynthesis (porphyrin-containing compound metabolism) in Parageobacillus galactosidasius.
